Fatty acid beta-oxidation in Actinobacillus ureae ATCC 25976

Class: Lipid metabolism. Proteins placed by automatic annotation (unreviewed entries).

Member: 3-hydroxyacyl-CoA dehydrogenase (EC 1.1.1.35). Genes: HMPREF0027_0917 (E8KGF0)
  a (3S)-3-hydroxyacyl-CoA + NAD(+) = a 3-oxoacyl-CoA + NADH + H(+) [RHEA:22432]
